# Escherichia coli CP131_Sichuan

Carbohydrate-active enzymes of this genome, by CAZy family (locus or protein name [GenBank protein]).
Taxonomy ID: 562
Lineage: cellular organisms; Bacteria; Pseudomonadati; Pseudomonadota; Gammaproteobacteria; Enterobacterales; Enterobacteriaceae; Escherichia
Glycoside Hydrolases (GH) in 43 proteins; GlycosylTransferases (GT) in 41 proteins; Carbohydrate Esterases (CE) in 5 proteins; Carbohydrate-Binding Modules (CBM) in 9 proteins

GH1
  HP434_21580 (BglB) [QKF11870.1]
  HP434_05110 (AscB) [QKF08985.1]
  HP434_10640 [QKF09969.1]
  HP434_04315 (BglA) [QKF08849.1]
GH2
  HP434_10350 (UidA) [QKF09917.1]
  HP434_03360 (EbgA) [QKF08683.1]
  HP434_16685 (LacZ) [QKF11028.1]
GH3
  HP434_12590 (NagZ) [QKF10306.1]
  HP434_07795 (BglX) [QKF09467.1]
GH4
  HP434_19655 (MelA) [QKF11540.1]
  HP434_09710 (CelF) [QKF09803.1]
GH8
  HP434_00890 (BcsZ) [QKF08241.1]
GH13
  HP434_00705 (MalS) [QKF08208.1]
  HP434_11605 (YcjM) [QKF10136.1]
  HP434_19010 (TreC) [QKF11423.1]
  HP434_08710 (AmyA) [QKF09621.1]
GH23
  HP434_04010 (MltC) [QKF11918.1]
  HP434_05760 (MltF) [QKF09094.1]
  HP434_12250 (EmtA) [QKF10247.1]
  HP434_18305 (SltY) [QKF11315.1]
GH23+CBM50+CBM50
  HP434_17220 (MltD) [QKF11122.1]
GH25
  HP434_07930 [QKF09493.1]
GH31
  HP434_00250 (YicI) [QKF08126.1]
GH37
  HP434_12230 (TreA) [QKF10243.1]
  HP434_00950 (TreF) [QKF08253.1]
GH38
  HP434_14830 (MngB) [QKF10703.1]
GH63
  HP434_03340 (YgjK) [QKF08679.1]
GH65
  HP434_11570 (YcjT) [QKF10130.1]
GH73
  HP434_12715 (FlgJ) [QKF10331.1]
GH77
  HP434_01615 (MalQ) [QKF08370.1]
GH102
  HP434_04600 (MltA) [QKF08895.1]
GH103
  HP434_05185 (MltB) [QKF08999.1]
GH186
  HP434_12875 (MdoG) [QKF10363.1]
  HP434_11210 (OpgD) [QKF10062.1]
GHnc
  HP434_23460 [QKF12368.1]
  HP434_22575 [QKF12216.1]
  HP434_00700 [QKF08207.1]
  HP434_12640 (YceG) [QKF10316.1]
GT2
  HP434_00495 (WaaH) [QKF08171.1]
  HP434_00880 (BcsA) [QKF08239.1]
  HP434_07175 (ArnC) [QKF09353.1]
  HP434_12870 (MdoH) [QKF10362.1]
  HP434_13140 (PgaC) [QKF10401.1]
  HP434_16605 [QKF11014.1]
  HP434_08160 (WcaE) [QKF09532.1]
  HP434_08140 (WcaA) [QKF09528.1]
GT4
  HP434_08275 [QKF09550.1]
  HP434_08185 (WcaI) [QKF09536.1]
  HP434_00425 [QKF08158.1]
  HP434_08215 (WcaL) [QKF09542.1]
  HP434_08270 [QKF09549.1]
  HP434_08235 (WcaL) [QKF09545.1]
  HP434_08260 [QKF09547.1]
  HP434_00450 [QKF08163.1]
GT5
  HP434_01530 (GlgA) [QKF08357.1]
GT8
  HP434_00435 (WaaO) [QKF08160.1]
  HP434_00445 [QKF08162.1]
GT9
  HP434_00460 (RfaC) [QKF08165.1]
  HP434_00465 (RfaF) [QKF08166.1]
  HP434_00420 (RfaQ) [QKF08157.1]
GT19
  HP434_17370 (LpxB) [QKF11145.1]
GT20
  HP434_08870 (OtsA) [QKF09649.1]
GT26
  HP434_21195 (RffM) [QKF11805.1]
GT28
  HP434_17810 (MurG) [QKF11226.1]
GT30
  HP434_00415 (WaaA) [QKF08156.1]
GT35
  HP434_01610 (MalP) [QKF08369.1]
  HP434_01535 (GlgP) [QKF08358.1]
GT51
  HP434_02680 (MtgA) [QKF08564.1]
  HP434_01725 (MrcA) [QKF08388.1]
  HP434_05965 (PbpC) [QKF09133.1]
  HP434_17530 (MrcB) [QKF11176.1]
GT56
  HP434_21205 (RffT) [QKF11807.1]
GT83
  HP434_07160 (ArnT) [QKF09350.1]
GT119
  HP434_15320 (MrdB) [QKF10783.1]
  HP434_17815 (FtsW) [QKF11227.1]
GT120
  HP434_21200 (WzyE) [QKF11806.1]
GT121
  HP434_00455 (RfaL) [QKF08164.1]
GT122
  HP434_08265 [QKF09548.1]
GTnc
  HP434_08150 (WcaC) [QKF09530.1]
CE4+GH153
  HP434_13135 (PgaB) [QKF10400.1]
CE8
  HP434_14620 [QKF10669.1]
CE9
  HP434_15130 (NagA) [QKF10754.1]
CE11
  HP434_17780 (LpxC) [QKF11220.1]
CEnc
  HP434_09715 (ChbG) [QKF09804.1]
CBM5+CBM5+CBM5+CBM5+CBM5+GH18
  HP434_02015 (ChiA) [QKF08445.1]
CBM34+GH13
  HP434_16395 (MalZ) [QKF10980.1]
CBM48+GH13
  HP434_01520 (GlgX) [QKF08355.1]
  HP434_01515 (GlgB) [QKF08354.1]
CBM50
  HP434_05365 (KbP) [QKF09030.1]
  HP434_04420 [QKF08865.1]
  HP434_04970 (NlpD) [QKF08960.1]
  HP434_09065 (MepM) [QKF09685.1]